One subsystem of 2080849.3 (emmamglass/ProbioticsAndWomensHealth), a genome-scale metabolic model of Candidatus Nanogingivalis gingivitcus: 3 reactions and 3 genes.
The model file names no subsystems; reactions are grouped by the subsystem or pathway that their identifiers have in BiGG, VMH, KEGG or MetaCyc, so a group may be only a fragment of its pathway.
Identifiers like pac:PPA1168 are KEGG genes, often of other species, which seem to stand in for this genome's matching genes.

1. Glyoxalase Ii, EC 3.1.2.6
   (R)-S-Lactoylglutathione + H2O <=> GSH + H+ + D-Lactate  (cytosol)
   Genes: pac:PPA1168

2. D-Lactate Dehydrogenase, EC 1.1.1.28
   D-Lactate + NAD <=> NADH + Pyruvate + H+  (cytosol)
   Genes: cdj:BFC22_12025

3. NTP:pyruvate O2-phosphotransferase, EC 2.7.1.40
   NTP + Pyruvate <=> NDP + Phosphoenolpyruvate + H+  (cytosol)
   Genes: sbag:UW38_C0001G0457

Subsystem: Pyruvate metabolism